Organism: Moorella thermoacetica DSM 2955, genome GCF_001267435.1 (Clostridia); 2 of 8 orthologous groups of one pathway present.

- CysE, Serine acetyltransferase (COG1045; EC 2.3.1.30): MOTHA_RS12845 (WP_053095288.1, 238 aa)
- CysK, Cysteine synthase (COG0031; EC 2.5.1.47): MOTHA_RS08765 (WP_011393208.1, 306 aa), MOTHA_RS10185 (WP_011393469.1, 308 aa), MOTHA_RS10335 (WP_011393496.1, 452 aa)
Not found in this genome: CysN (COG2895), MET3 (COG2046), CysC (COG0529), CysH (COG0175), CysJ (COG0369), CysI (COG0155)

Pathway or system: Cysteine biosynthesis.
